L-lysine degradation via saccharopine pathway in Prosthecomicrobium pneumaticum

Class: Amino-acid degradation. Proteins placed by automatic annotation (unreviewed entries).

Sub-pathway: glutaryl-CoA from L-lysine
Step 6 of 6: dihydrolipoyllysine-residue succinyltransferase (EC 2.3.1.61). Genes: GGQ63_002684 (A0A7W9FMY2)
  N(6)-[(R)-dihydrolipoyl]-L-lysyl-[protein] + succinyl-CoA = N(6)-[(R)-S(8)-succinyldihydrolipoyl]-L-lysyl-[protein] + CoA [RHEA:15213]
